Glycerophospholipid metabolism in Bacillus safensis

Class: Membrane lipid metabolism. Proteins placed by automatic annotation (unreviewed entries).

Member: glycerol-3-phosphate dehydrogenase [NAD(P)(+)] (EC 1.1.1.94); glycerol-3-phosphate dehydrogenase (NAD(+)) (EC 1.1.1.8). Genes: gpsA (FX981_03270, A0A5C0WLW3)
  sn-glycerol 3-phosphate + NAD(+) = dihydroxyacetone phosphate + NADH + H(+) [RHEA:11092]
  sn-glycerol 3-phosphate + NADP(+) = dihydroxyacetone phosphate + NADPH + H(+) [RHEA:11096]
Member: heptaprenylglyceryl phosphate synthase (EC 2.5.1.n9). Genes: pcrB (FX981_00881, A0A5C0WEU3)
  sn-glycerol 1-phosphate + all-trans-heptaprenyl diphosphate = 3-heptaprenyl-sn-glycero-1-phosphate + diphosphate [RHEA:33495]
